RNA processing > organelle machinery > RNA modification > C-to-U RNA editing > PPR-type RNA editing factor activities > RNA editing factor (YS1)
Asparagus officinalis, MapMan bin assignment (PLAZA 5.0)

Identifier: 16.11.3.3.4.40
Parent bin: RNA processing > organelle machinery > RNA modification > C-to-U RNA editing > PPR-type RNA editing factor activities

Genes assigned to this bin (1):
- evm.TU.AsparagusV1_08.1880.V1.1
